Pyruvate metabolism in Fabibacter pacificus CGMCC 1 12402
Subsystem of EMBL GEMs Fabibacter pacificus CGMCC 1 12402, a genome-scale metabolic model of Fabibacter pacificus CGMCC 1 12402. It holds 6 reactions and 2 genes.
The model file names no subsystems; reactions are grouped by the subsystem or pathway that their identifiers have in BiGG, VMH, KEGG or MetaCyc, so a group may be only a fragment of its pathway.

reaction | equation | compartment | EC | gene rule | PMID
Acetyl-CoA synthetase | Acetate + ATP + CoA -> Acetyl-CoA + AMP + Diphosphate | cytosol | 6.2.1.1 | acs | -
Phosphotransacetylase | Acetyl-CoA + Phosphate <-> Acetyl phosphate + CoA | cytosol | 2.3.1.8 | - | -
Aldose reductase (acetol) | Acetol + H+ + NADPH -> (S)-Propane-1,2-diol + NADP+ | cytosol | - | - | -
Lactate racemase | L-Lactate <-> D-Lactate | cytosol | 5.1.2.1 | - | -
Alcohol dehydrogenase  reverse rxn  acetaldehyde   ethanol | Acetaldehyde + H+ + NADH -> Ethanol + NAD+ | cytosol | 1.1.1.71 | WP_090259451.1 | -
Alcohol dehydrogenase (ethanol) | Ethanol + NAD+ <-> Acetaldehyde + H+ + NADH | cytosol | 1.1.1.71 | WP_090259451.1 | -